L-serine biosynthesis in Kibdelosporangium phytohabitans

Class: Amino-acid biosynthesis. Proteins placed by automatic annotation (unreviewed entries).

Sub-pathway: L-serine from 3-phospho-D-glycerate
Step 1 of 3: phosphoglycerate dehydrogenase (EC 1.1.1.95); 2-oxoglutarate reductase (EC 1.1.1.399). Genes: AOZ06_45325 (A0A0N9ICX9)
  (2R)-3-phosphoglycerate + NAD(+) = 3-phosphooxypyruvate + NADH + H(+) [RHEA:12641]
  (R)-2-hydroxyglutarate + NAD(+) = 2-oxoglutarate + NADH + H(+) [RHEA:49612]
Step 2 of 3: phosphoserine transaminase (EC 2.6.1.52). Genes: serC (AOZ06_03255, A0A0N9HVG4)
  O-phospho-L-serine + 2-oxoglutarate = 3-phosphooxypyruvate + L-glutamate [RHEA:14329]
  4-(phosphooxy)-L-threonine + 2-oxoglutarate = (R)-3-hydroxy-2-oxo-4-phosphooxybutanoate + L-glutamate [RHEA:16573]
Step 3 of 3: phosphoserine phosphatase (EC 3.1.3.3). Genes: AOZ06_09700 (A0A0N7F2Y9)
  O-phospho-L-serine + H2O = L-serine + phosphate [RHEA:21208]
  O-phospho-D-serine + H2O = D-serine + phosphate [RHEA:24873]
